Beta-ketoadipate pathway in Saccharomonospora cyanea NA-134

Class: Aromatic compound metabolism. Proteins placed by automatic annotation (unreviewed entries).

Sub-pathway: 5-oxo-4,5-dihydro-2-furylacetate from catechol
Step 3 of 3: muconolactone Delta-isomerase (EC 5.3.3.4). Genes: SaccyDRAFT_1681 (H5XH94)
  (S)-muconolactone = (4,5-dihydro-5-oxofuran-2-yl)-acetate [RHEA:12348]
